AGORA2 Bacteroides stercoris ERR2230142: Histidine metabolism
Organism: Bacteroides stercoris ERR2230142
13 reactions and 11 genes.

1. ATP phosphoribosyltransferase, EC 2.4.2.17
   ATP + 5-Phospho-alpha-D-ribose 1-diphosphate => Diphosphate + 1-(5-Phosphoribosyl)-ATP  (cytosol)
   Genes: ERR2230142.contigs.RAST.CDS.1398

2. phosphoribosyl-ATP pyrophosphatase, EC 3.6.1.31
   Water + 1-(5-Phosphoribosyl)-ATP => proton + Diphosphate + 1-(5-Phosphoribosyl)-AMP  (cytosol)
   Genes: ERR2230142.contigs.RAST.CDS.1365 and ERR2230142.contigs.RAST.CDS.1365

3. phosphoribosyl-AMP cyclohydrolase, EC 3.5.4.19
   Water + 1-(5-Phosphoribosyl)-AMP => 1-(5-Phosphoribosyl)-5-[(5-phosphoribosylamino)methylideneamino]imidazole-4-carboxamide  (cytosol)
   Genes: ERR2230142.contigs.RAST.CDS.1365 and ERR2230142.contigs.RAST.CDS.1365

4. 1-(5-phosphoribosyl)-5-[(5-phosphoribosylamino)methylideneamino)imidazole-4-carboxamide isomerase, EC 5.3.1.16
   1-(5-Phosphoribosyl)-5-[(5-phosphoribosylamino)methylideneamino]imidazole-4-carboxamide <=> 5-[(5-phospho-1-deoxyribulos-1-ylamino)methylideneamino]-1-(5-phosphoribosyl)imidazole-4-carboxamide  (cytosol)
   Genes: ERR2230142.contigs.RAST.CDS.1363

5. Imidazole-glycerol-3-phosphate synthase, EC 2.4.2.-
   L-glutamine + 5-[(5-phospho-1-deoxyribulos-1-ylamino)methylideneamino]-1-(5-phosphoribosyl)imidazole-4-carboxamide => 5-Amino-1-(5-Phospho-D-ribosyl)imidazole-4-carboxamide + D-erythro-1-(Imidazol-4-yl)glycerol 3-phosphate + L-glutamate + proton  (cytosol)
   Genes: ERR2230142.contigs.RAST.CDS.1362 and ERR2230142.contigs.RAST.CDS.1364

6. imidazoleglycerol-phosphate dehydratase, EC 4.2.1.19
   D-erythro-1-(Imidazol-4-yl)glycerol 3-phosphate => Water + 3-(Imidazol-4-yl)-2-oxopropyl phosphate  (cytosol)
   Genes: ERR2230142.contigs.RAST.CDS.1401

7. Histidinol-phosphate aminotransferase (EC 2.6.1.9)
   2-Oxoglutarate + L-Histidinol phosphate <=> L-glutamate + 3-(Imidazol-4-yl)-2-oxopropyl phosphate  (cytosol)
   Genes: unknown gene and ERR2230142.contigs.RAST.CDS.1400

8. histidinol-phosphatase, EC 3.1.3.15
   Water + L-Histidinol phosphate => L-Histidinol + hydrogenphosphate  (cytosol)
   Genes: ERR2230142.contigs.RAST.CDS.1401

9. L-histidinol:NAD+ oxidoreductase
   L-Histidinol + Nicotinamide adenine dinucleotide <=> proton + L-Histidinal + Nicotinamide adenine dinucleotide - reduced  (cytosol)
   Genes: ERR2230142.contigs.RAST.CDS.1399

10. L-histidinal:NAD+ oxidoreductase
   Water + L-Histidinal + Nicotinamide adenine dinucleotide => 2 proton + L-histidine + Nicotinamide adenine dinucleotide - reduced  (cytosol)
   Genes: ERR2230142.contigs.RAST.CDS.1399

11. Histidase, EC 4.3.1.3
   L-histidine => Ammonium + Urocanate  (cytosol)
   Genes: ERR2230142.contigs.RAST.CDS.1879

12. Urocanase, EC 4.2.1.49
   Water + Urocanate => 4-Imidazolone-5-propanoate  (cytosol)
   Genes: ERR2230142.contigs.RAST.CDS.1875

13. Imidazolonepropionase, EC 3.5.2.7
   4-Imidazolone-5-propanoate + Water => N-Formimidoyl-L-glutamate + proton  (cytosol)
   Genes: ERR2230142.contigs.RAST.CDS.1877

Genes: ERR2230142.contigs.RAST.CDS.1398, ERR2230142.contigs.RAST.CDS.1879, ERR2230142.contigs.RAST.CDS.1399, ERR2230142.contigs.RAST.CDS.1401, ERR2230142.contigs.RAST.CDS.1400, ERR2230142.contigs.RAST.CDS.1362, ERR2230142.contigs.RAST.CDS.1364, ERR2230142.contigs.RAST.CDS.1877, ERR2230142.contigs.RAST.CDS.1365, ERR2230142.contigs.RAST.CDS.1363, ERR2230142.contigs.RAST.CDS.1875